EMBL GEMs Microvirga flocculans ATCC BAA 817: Nitrogen metabolism
Organism: Microvirga flocculans ATCC BAA 817
8 reactions and 9 genes.
The model file names no subsystems; reactions are grouped by the subsystem or pathway that their identifiers have in BiGG, VMH, KEGG or MetaCyc, so a group may be only a fragment of its pathway.

reaction | equation | compartment | EC | gene rule | PMID
ALLTN: Allantoinase | Allantoin + H2O => Allantoate + H+ | cytosol | 3.5.2.5 | WP_027315651.1 or WP_027317268.1 | -
GLYCL_2: GLYCL 2 | CO2 + 5,10-Methylenetetrahydrofolate + NADH + Ammonium => Glycine + NAD+ + 5,6,7,8-Tetrahydrofolate | cytosol | 2.1.2.10 | WP_027315255.1 | -
H2CO3D: Carboxylic acid dissociation | CO2 + H2O <=> Carbonic acid | cytosol | - | WP_027316714.1 | -
NO3R1bpp: Nitrate reductase (Ubiquinol-8) | Ubiquinol-8 [cytosol] + Nitrate [periplasm] => Ubiquinone-8 [cytosol] + H2O [periplasm] + Nitrite [periplasm] | several | - | WP_027316952.1 and WP_027316953.1 and WP_035459836.1 | -
NO3R2bpp: Nitrate reductase (Menaquinol-8) (periplasm) | Menaquinol 8 [cytosol] + Nitrate [periplasm] => Menaquinone 8 [cytosol] + H2O [periplasm] + Nitrite [periplasm] | several | 1.7.99.4 | WP_027316952.1 and WP_027316953.1 and WP_035459836.1 | -
NODOx: Nitric oxide dioxygenase | NADH + 2 Nitric oxide + 2 O2 => H+ + NAD+ + 2 Nitrate | cytosol | 1.14.12.17 | WP_027315568.1 | -
NODOy: Nitric oxide dioxygenase | NADPH + 2 Nitric oxide + 2 O2 => H+ + NADP+ + 2 Nitrate | cytosol | 1.14.12.17 | WP_027315568.1 | -
UGLYCH: Ureidoglycolate hydrolase | 2 H+ + H2O + (-)-Ureidoglycolate => CO2 + Glyoxylate + 2 Ammonium | cytosol | 3.5.3.19 | WP_084020728.1 | -

Genes: WP_027315651.1, WP_027317268.1, WP_027315255.1, WP_027316714.1, WP_027316952.1, WP_027316953.1, WP_035459836.1, WP_027315568.1, WP_084020728.1